1,6-anhydro-N-acetylmuramate degradation in Pseudomonas kielensis

Class: Amino-sugar metabolism. Proteins placed by automatic annotation (unreviewed entries).

Member: anhydro-N-acetylmuramic acid kinase (EC 2.7.1.170). Genes: anmK (H7995_06345, A0A7X1GCA4)
  1,6-anhydro-N-acetyl-beta-muramate + ATP + H2O = N-acetyl-D-muramate 6-phosphate + ADP + H(+) [RHEA:24952]
